L-homocysteine biosynthesis in Nicotiana tabacum

Class: Amino-acid biosynthesis. Proteins placed by automatic annotation (unreviewed entries).

Sub-pathway: L-homocysteine from S-adenosyl-L-homocysteine
Step 1 of 1: adenosylhomocysteinase (EC 3.13.2.1). Genes: SAHH2 (A1KYB0), SAHH3 (A1KYB1), SAHH4 (A1KYB2), LOC107761175 (A0A1S3X559), LOC107800462 (A0A1S4ARB9)
  S-adenosyl-L-homocysteine + H2O = L-homocysteine + adenosine [RHEA:21708]
